Organism: Homo sapiens

Components:
- ZNF276 (Zinc finger protein 276, UniProt Q8N554)
- LDHAL6B (L-lactate dehydrogenase A-like 6B, UniProt Q9BYZ2)

hu.MAP: huMAP3_05096.1
Evidence: machine learning method evidence used in automatic assertion (ECO:0008004)

Complex: Predicted complex LDHAL6B-ZNF276
Complex Portal accession: CPX-12162